Organism: Trochodendron aralioides
Source: MapMan bin assignment (PLAZA 5.0)

Uroporphyrinogen III methyltransferase (2):
TAR369G0415, TAR623G0821

Sirohydrochlorin ferrochelatase (1):
TAR629G2348

MapMan bin: Coenzyme metabolism > tetrapyrrol biosynthesis > siroheme biosynthesis
Identifier: 7.12.3
Parent bin: Coenzyme metabolism > tetrapyrrol biosynthesis
Child terms with annotated genes: Coenzyme metabolism > tetrapyrrol biosynthesis > siroheme biosynthesis > uroporphyrinogen III methyltransferase (2); Coenzyme metabolism > tetrapyrrol biosynthesis > siroheme biosynthesis > sirohydrochlorin ferrochelatase (1)
